Organism: Acer truncatum
Source: MapMan bin assignment (PLAZA 5.0)

Genes assigned to this bin (1):
- Atru.chr9.122

MapMan bin: Coenzyme metabolism > NAD/NADP biosynthesis > de-novo pathway > quinolinate phosphoribosyl transferase
Identifier: 7.9.1.3
Parent bin: Coenzyme metabolism > NAD/NADP biosynthesis > de-novo pathway
